# Glyat
Organism: Rattus norvegicus (translated from human by orthology)
Evidence: text mining, prediction, high-throughput screens or automatic expansion of pathway diagrams; not curated as such by hand
Identifier: A0A0G2JWI5

Text-mined or predicted regulation:
1. Transcription factors without a cited paper, each regulates transcription of Glyat: A0A8I5ZMQ8, Fos, Hnf4a, Tal1 [PAZAR, DoRothEA confidence D]; Egr1, Sp1, Wt1 [RegNetwork, TRED, DoRothEA confidence D]